Organism: Ptilorrhoa leucosticta. Proteins placed by automatic annotation (unreviewed entries).

Sub-pathway: D-glyceraldehyde 3-phosphate and glycerone phosphate from D-glucose
Step 1 of 4: hexokinase (EC 2.7.1.1); glucokinase (EC 2.7.1.2). Genes: Hk2_1 (PTILEU_R14124, A0A7K8MLA9)
  D-glucose + ATP = D-glucose 6-phosphate + ADP + H(+) [RHEA:17825]
  a D-hexose + ATP = a D-hexose 6-phosphate + ADP + H(+) [RHEA:22740]
Step 1 of 4: hexokinase (EC 2.7.1.1); glucokinase (EC 2.7.1.2). Genes: Hk1_1 (PTILEU_R10303, A0A7K8LTQ0), Hk1_0 (PTILEU_R10293, A0A7K8LZ88), Hk2_0 (PTILEU_R12334, A0A7K8MG19)
  D-glucose + ATP = D-glucose 6-phosphate + ADP + H(+) [RHEA:17825]
  a D-hexose + ATP = a D-hexose 6-phosphate + ADP + H(+) [RHEA:22740]
  D-fructose + ATP = D-fructose 6-phosphate + ADP + H(+) [RHEA:16125]
Step 1 of 4: hexokinase (EC 2.7.1.1); glucokinase (EC 2.7.1.2); mannokinase (EC 2.7.1.7). Genes: Gck (PTILEU_R05645, A0A7K8MRL1)
  D-glucose + ATP = D-glucose 6-phosphate + ADP + H(+) [RHEA:17825]
  a D-hexose + ATP = a D-hexose 6-phosphate + ADP + H(+) [RHEA:22740]
  D-fructose + ATP = D-fructose 6-phosphate + ADP + H(+) [RHEA:16125]
  D-mannose + ATP = D-mannose 6-phosphate + ADP + H(+) [RHEA:11028]
Step 2 of 4: glucose-6-phosphate isomerase (EC 5.3.1.9). Genes: Gpi (PTILEU_R04922, A0A7K8M8S3)
  alpha-D-glucose 6-phosphate = beta-D-fructose 6-phosphate [RHEA:11816]
Step 3 of 4: 6-phosphofructokinase (EC 2.7.1.11). Genes: Pfkp (PTILEU_R12624, A0A7K8M6X6), Pfkl_1 (PTILEU_R12492, A0A7K8MMH1), Pfkl_0 (PTILEU_R12491, A0A7K8MP29)
  beta-D-fructose 6-phosphate + ATP = beta-D-fructose 1,6-bisphosphate + ADP + H(+) [RHEA:16109]
Step 4 of 4: fructose-bisphosphate aldolase (EC 4.1.2.13). Genes: Aldob (PTILEU_R05401, A0A7K8MF08), Aldoc (PTILEU_R14074, A0A7K8MR42)
  beta-D-fructose 1,6-bisphosphate = D-glyceraldehyde 3-phosphate + dihydroxyacetone phosphate [RHEA:14729]

Sub-pathway: D-glyceraldehyde 3-phosphate from glycerone phosphate
Step 1 of 1: triose-phosphate isomerase (EC 5.3.1.1); methylglyoxal synthase (EC 4.2.3.3). Genes: Tpi1 (PTILEU_R01946, A0A7K8MNH7)
  D-glyceraldehyde 3-phosphate = dihydroxyacetone phosphate [RHEA:18585]
  dihydroxyacetone phosphate = methylglyoxal + phosphate [RHEA:17937]

Sub-pathway: pyruvate from D-glyceraldehyde 3-phosphate
Step 1 of 5: glyceraldehyde-3-phosphate dehydrogenase (phosphorylating) (EC 1.2.1.12); glyceraldehyde-3-phosphate dehydrogenase (NAD(P)(+)) (phosphorylating) (EC 1.2.1.59). Genes: Gapdh (PTILEU_R07690, A0A7K8M7V3)
  D-glyceraldehyde 3-phosphate + phosphate + NAD(+) = (2R)-3-phospho-glyceroyl phosphate + NADH + H(+) [RHEA:10300]
  S-nitroso-L-cysteinyl-[GAPDH] + L-cysteinyl-[protein] = L-cysteinyl-[GAPDH] + S-nitroso-L-cysteinyl-[protein] [RHEA:66684]
Step 2 of 5: phosphoglycerate kinase (EC 2.7.2.3). Genes: Pgk (PTILEU_R06424, A0A7K8M8P3)
  (2R)-3-phosphoglycerate + ATP = (2R)-3-phospho-glyceroyl phosphate + ADP [RHEA:14801]
Step 4 of 5: phosphopyruvate hydratase (EC 4.2.1.11). Genes: Eno4 (PTILEU_R13602, A0A7K8M2T0), Eno1 (PTILEU_R12470, A0A7K8MEG2)
  (2R)-2-phosphoglycerate = phosphoenolpyruvate + H2O [RHEA:10164]
Step 5 of 5: pyruvate kinase (EC 2.7.1.40). Genes: Pkm (PTILEU_R04240, A0A7K8ML95)
  pyruvate + ATP = phosphoenolpyruvate + ADP + H(+) [RHEA:18157]

Not placed at a step:
Other members. Genes: Eno2 (PTILEU_R01947, A0A7K8MJ18)

Pathway: glycolysis (carbohydrate degradation) in Ptilorrhoa leucosticta.
